Peptide metabolism in Ruminiclostridium thermocellum ATCC 27405
Subsystem of AGORA2 Ruminiclostridium thermocellum ATCC 27405, a genome-scale metabolic model of Ruminiclostridium thermocellum ATCC 27405, version 2.01. It holds 18 reactions and 4 genes.

1. Hydrolysis of L-alanyl-L-aspartate, EC 3.4.11.23
   L-alanyl-L-aspartate + H2O <=> L-alanine + L-aspartate  (cytosol)
   Genes: map [CTHE_RS15260] or CTHE_RS04390 or CTHE_RS16455 or iadA [CTHE_RS11480]
   MetaNetX MNXR63966

2. Hydrolysis of L-alanyl-L-glutamine, EC 3.4.11.23
   L-alanyl-L-glutamine + H2O <=> L-alanine + L-glutamine  (cytosol)
   Genes: map [CTHE_RS15260] or CTHE_RS04390 or CTHE_RS16455 or iadA [CTHE_RS11480]
   MetaNetX MNXR63967

3. Hydrolysis of L-alanyl-L-glutamate, EC 3.4.11.23
   L-alanyl-L-glutamate + H2O <=> L-alanine + L-glutamate  (cytosol)
   Genes: map [CTHE_RS15260] or CTHE_RS04390 or CTHE_RS16455 or iadA [CTHE_RS11480]
   MetaNetX MNXR46338

4. Hydrolysis of L-alanylglycine, EC 3.4.11.23
   L-alanylglycine + H2O <=> L-alanine + Glycine  (cytosol)
   Genes: map [CTHE_RS15260] or CTHE_RS04390 or CTHE_RS16455 or iadA [CTHE_RS11480]
   MetaNetX MNXR63968

5. Hydrolysis of L-alanyl-L-histidine, EC 3.4.11.23
   L-alanyl-L-histidine + H2O <=> L-alanine + L-histidine  (cytosol)
   Genes: map [CTHE_RS15260] or CTHE_RS04390 or CTHE_RS16455 or iadA [CTHE_RS11480]
   MetaNetX MNXR63969

6. Hydrolysis of L-alanyl-L-leucine, EC 3.4.11.23
   L-alanyl-L-leucine + H2O <=> L-alanine + L-leucine  (cytosol)
   Genes: map [CTHE_RS15260] or CTHE_RS04390 or CTHE_RS16455 or iadA [CTHE_RS11480]
   MetaNetX MNXR14387

7. Hydrolysis of L-alanyl-L-threonine, EC 3.4.11.23
   L-alanyl-L-threonine + H2O <=> L-alanine + L-threonine  (cytosol)
   Genes: map [CTHE_RS15260] or CTHE_RS04390 or CTHE_RS16455 or iadA [CTHE_RS11480]
   MetaNetX MNXR80879

8. Hydrolysis of L-methionyl-L-alanine, EC 3.4.11.23
   H2O + L-methionyl-L-alanine <=> L-alanine + L-methionine  (cytosol)
   Genes: map [CTHE_RS15260] or CTHE_RS04390 or CTHE_RS16455 or iadA [CTHE_RS11480]
   MetaNetX MNXR80876

9. Hydrolysis of Glycyl-L-methionine, EC 3.4.11.23
   Glycyl-L-methionine + H2O <=> Glycine + L-methionine  (cytosol)
   Genes: map [CTHE_RS15260] or CTHE_RS04390 or CTHE_RS16455 or iadA [CTHE_RS11480]
   MetaNetX MNXR63965

10. Hydrolysis of Glycyl-L-asparagine, EC 3.4.11.23
   Glycyl-L-asparagine + H2O <=> L-asparagine + Glycine  (cytosol)
   Genes: map [CTHE_RS15260] or CTHE_RS04390 or CTHE_RS16455 or iadA [CTHE_RS11480]
   MetaNetX MNXR63971

11. Hydrolysis of Glycyl-L-aspartate, EC 3.4.11.23
   Glycyl-L-aspartate + H2O <=> L-aspartate + Glycine  (cytosol)
   Genes: map [CTHE_RS15260] or CTHE_RS04390 or CTHE_RS16455 or iadA [CTHE_RS11480]
   MetaNetX MNXR63975

12. Hydrolysis of Glycyl-L-glutamine, EC 3.4.11.23
   Glycyl-L-glutamine + H2O <=> L-glutamine + Glycine  (cytosol)
   Genes: map [CTHE_RS15260] or CTHE_RS04390 or CTHE_RS16455 or iadA [CTHE_RS11480]
   MetaNetX MNXR63972

13. Hydrolysis of Glycyl-L-glutamate, EC 3.4.11.23
   Glycyl-L-glutamate + H2O <=> L-glutamate + Glycine  (cytosol)
   Genes: map [CTHE_RS15260] or CTHE_RS04390 or CTHE_RS16455 or iadA [CTHE_RS11480]
   MetaNetX MNXR63973

14. Hydrolysis of Glycylleucine, EC 3.4.11.2
   Glycylleucine + H2O <=> Glycine + L-leucine  (cytosol)
   Genes: map [CTHE_RS15260] or CTHE_RS04390 or CTHE_RS16455 or iadA [CTHE_RS11480]
   MetaNetX MNXR100349

15. Hydrolysis of Glycylphenylalanine, EC 3.4.11.2
   Glycylphenylalanine + H2O <=> Glycine + L-phenylalanine  (cytosol)
   Genes: map [CTHE_RS15260] or CTHE_RS04390 or CTHE_RS16455 or iadA [CTHE_RS11480]
   MetaNetX MNXR100357

16. Hydrolysis of Prolylglycine, EC 3.4.13.18
   Glycylproline + H2O <=> Glycine + L-proline  (cytosol)
   Genes: map [CTHE_RS15260] or CTHE_RS04390 or CTHE_RS16455 or iadA [CTHE_RS11480]
   MetaNetX MNXR100360

17. Hydrolysis of Glycyl-L-tyrosine, EC 3.4.11.23
   Glycyl-L-tyrosine + H2O <=> Glycine + L-tyrosine  (cytosol)
   Genes: map [CTHE_RS15260] or CTHE_RS04390 or CTHE_RS16455 or iadA [CTHE_RS11480]
   MetaNetX MNXR29607

18. Gly-Cys aminopeptidase
   Gly-Cys + H2O => L-cysteine + Glycine  (cytosol)
   Genes: map [CTHE_RS15260] or CTHE_RS04390 or CTHE_RS16455 or iadA [CTHE_RS11480]
   MetaNetX MNXR29604

Genes: map, CTHE_RS04390, CTHE_RS16455, iadA